Organism: Tistrella mobilis KA081020-065. Proteins placed by automatic annotation (unreviewed entries).

Member: UDP-N-acetylglucosamine diphosphorylase (EC 2.7.7.23); glucosamine-1-phosphate N-acetyltransferase (EC 2.3.1.157). Genes: glmU (TMO_2541, I3TNP1)
  N-acetyl-alpha-D-glucosamine 1-phosphate + UTP + H(+) = UDP-N-acetyl-alpha-D-glucosamine + diphosphate [RHEA:13509]
  alpha-D-glucosamine 1-phosphate + acetyl-CoA = N-acetyl-alpha-D-glucosamine 1-phosphate + CoA + H(+) [RHEA:13725]
Member: UDP-3-O-(3-hydroxymyristoyl)glucosamine N-acyltransferase (EC 2.3.1.191). Genes: lpxD (TMO_1772, I3TLH3)
  a UDP-3-O-[(3R)-3-hydroxyacyl]-alpha-D-glucosamine + a (3R)-hydroxyacyl-[ACP] = a UDP-2-N,3-O-bis[(3R)-3-hydroxyacyl]-alpha-D-glucosamine + holo-[ACP] + H(+) [RHEA:53836]
Member: lipid-A-disaccharide synthase (EC 2.4.1.182). Genes: lpxB (TMO_1768, I3TLG9)
  a lipid X + a UDP-2-N,3-O-bis[(3R)-3-hydroxyacyl]-alpha-D-glucosamine = a lipid A disaccharide + UDP + H(+) [RHEA:67828]

Pathway: LPS lipid A biosynthesis (bacterial outer membrane biogenesis) in Tistrella mobilis KA081020-065.
